Zeatin biosynthesis in Pseudomonas brassicacearum (strain NFM421)
Subsystem of Path2Models BMID000000140817, a genome-scale metabolic model of Pseudomonas brassicacearum (strain NFM421). It holds 1 reaction and 1 gene.
The model assigns no subsystems; reactions are grouped by the KEGG pathway of their KEGG reaction, so a group may be only a fragment of its pathway. Arrows are two-way because the pipeline did not curate directions.

reaction | equation | compartment | EC | gene rule | PMID
MNXR59223_i: delta2-isopentenyl-diphosphate:tRNA isopentenyltransferase | Dimethylallyl diphosphate + polynucleotide ⇌ diphosphate(3-) + tRNA containing 6-isopentenyladenosine | intracellular | 2.5.1.75, 2.5.1.8 | PSEBR_a540 | -